L-lysine biosynthesis via DAP pathway in Leptospira interrogans serovar Lai str. 56601

Class: Amino-acid biosynthesis. Proteins placed by automatic annotation (unreviewed entries).

Sub-pathway: (S)-tetrahydrodipicolinate from L-aspartate
Step 1 of 4: aspartate kinase (EC 2.7.2.4). Genes: lysC (LA_0693, Q8F865)
  L-aspartate + ATP = 4-phospho-L-aspartate + ADP [RHEA:23776]
